Solute transport > carrier-mediated transport > MFS superfamily > SP family
Physcomitrium patens, MapMan bin assignment (PLAZA 5.0)

Identifier: 24.2.2.1
Parent bin: Solute transport > carrier-mediated transport > MFS superfamily
Child terms with annotated genes: Solute transport > carrier-mediated transport > MFS superfamily > SP family > hexose transporter (SGB/GlcT) (5); Solute transport > carrier-mediated transport > MFS superfamily > SP family > hexose transporter (VGT) (3); Solute transport > carrier-mediated transport > MFS superfamily > SP family > inositol transporter (INT) (2); Solute transport > carrier-mediated transport > MFS superfamily > SP family > monosaccharide transporter (AZT) (4); Solute transport > carrier-mediated transport > MFS superfamily > SP family > monosaccharide transporter (ERD6) (3); Solute transport > carrier-mediated transport > MFS superfamily > SP family > monosaccharide transporter (STP) (4); Solute transport > carrier-mediated transport > MFS superfamily > SP family > polyol/monosaccharide transporter (PLT) (1)

Solute transport > carrier-mediated transport > MFS superfamily > SP family > hexose transporter (SGB/GlcT) (5):
LOC112286427, LOC112283010, LOC112295364, LOC112277325, LOC112292688

Solute transport > carrier-mediated transport > MFS superfamily > SP family > hexose transporter (VGT) (3):
LOC112278171 LOC112284930 Pp3c22_23090

Solute transport > carrier-mediated transport > MFS superfamily > SP family > inositol transporter (INT) (2):
LOC112292925 LOC112287154

Solute transport > carrier-mediated transport > MFS superfamily > SP family > monosaccharide transporter (AZT) (4):
- LOC112274190 (monosaccharide-sensing protein 2)
- LOC112290618 (monosaccharide-sensing protein 2)
- LOC112275242 (monosaccharide-sensing protein 2)
- LOC112280013 (monosaccharide-sensing protein 2)

Solute transport > carrier-mediated transport > MFS superfamily > SP family > monosaccharide transporter (ERD6) (3):
- LOC112285479 (sugar transporter ERD6-like 4)
- LOC112276848 (sugar transporter ERD6-like 4)
- LOC112273556 (sugar transporter ERD6-like 6)

Solute transport > carrier-mediated transport > MFS superfamily > SP family > monosaccharide transporter (STP) (4):
- LOC112276847 (sugar transport protein MST4)
- LOC112285458 (sugar transport protein MST4)
- LOC112285564 (sugar transport protein 7)
- LOC112286031 (sugar transport protein MST4)

Solute transport > carrier-mediated transport > MFS superfamily > SP family > polyol/monosaccharide transporter (PLT) (1):
LOC112295392
